brassinosteroids inactivation

Organism: Oryza glaberrima
Source: OglaberrimaCyc enzyme list, placed on PMN pathways by enzyme name (computationally predicted pathway/genome database)

Identifier: PWY-6546
Pathway class: Metabolite Inactivation; Metabolic Clusters; Plant Hormone Degradation
Linked pathways: brassinolide -> brassinosteroid biosynthesis II -> brassinosteroid biosynthesis I; castasterone -> brassinosteroid biosynthesis II -> brassinosteroid biosynthesis I
Evidence in the reference record: experimental
References: PMID 14605216, 16214889

Summary (from the reference record of this pathway):
Brassinosteroids (BR) are growth-promoting plant hormones. Brassinolide is the most active BR, whereas 26-hydroxybrassinolide is an inactive hormone [PMID 14605216]. Two CYP450s have been identified in Arabidopsis to inactivate BR, however via different biochemical mechanisms. CYP734A1 (previously called CYP72B1) was shown, biochemically and genetically, to be a C-26 hydroxylase that inactivates BR by converting brassinolide and castasteron to 26-hydroxybrassinolide and 26-hydroxycastasterone, respectively [PMID 14605216]. CYP72C1 is a homolog of CYP734A1. Although metabolite analysis of CYP72C1 over-expression mutant indicated that brassinolide, castasterone, 6-deoxocastasterone, 3-dehydro-6-deoxoteasterone, 6-deoxotyphasterol and typhasterol are all potential substrates of CYP72C1, no corresponding C-26 hydroxylation products was found [PMID 15773851]. The mode of action for CYP72C1 is unclear. In addition to 26-hydroxylation, BR may be inactivated by 23-O-glucosulation. Over-expression of the Arabidopsis UDP-glucosyltransferase UGT73C5 in Arabidopsis plants led to BR-deficient phenotypes. Feeding the UGT73C5-overexpressing plants with castasterone (CS) and brassinolide (BL) caused a two orders of magnitude increase of 23-O-glucosides of CS and BL. The results suggested a role of glucosylation by UGT73C5 in BR homeostasis [PMID 16214889]. A brassinosteroid sulfotransferase activity was also found in Arabidopsis which indicating another possible route of BR-inactivation [PMID 17039368].

Steps:
1. castasterone + 3'-phosphoadenylyl-sulfate => a castasterone-sulfate + adenosine 3',5'-bisphosphate (EC 2.8.2; RXN-10876)
   no enzyme is linked to this step in the database
2. brassinolide + 3'-phosphoadenylyl-sulfate => a brassinolide sulfate + adenosine 3',5'-bisphosphate (EC 2.8.2; RXN-10875)
   no enzyme is linked to this step in the database
3. brassinolide + UDP-α-D-glucose => brassinolide-23-O-glucoside + UDP + H+ (EC 2.4.1; RXNQT-4397)
   no enzyme is linked to this step in the database
4. castasterone + UDP-α-D-glucose => castasterone-23-O-glucoside + UDP + H+ (EC 2.4.1; RXNQT-4398)
   no enzyme is linked to this step in the database
5. brassinolide + dioxygen + a reduced two electron carrier => 26-hydroxybrassinolide + H2O + an oxidized electron carrier (RXN-11541)
   enzyme: brassinolide C-26 hydroxylase, encoded by ORGLA03G0177900, ORGLA03G0178200, ORGLA07G0189200, ORGLA02G0331300, ORGLA07G0099700, ORGLA07G0100200, ORGLA02G0205400, ORGLA06G0166900, ORGLA02G0075200, ORGLA06G0054200, ORGLA06G0054300, ORGLA05G0139300, ORGLA05G0139500, ORGLA01G0134000, ORGLA01G0121000, ORGLA07G0264400, ORGLA07G0264500, ORGLA07G0264600
6. castasterone + dioxygen + a reduced two electron carrier => 26-hydroxycastasterone + H2O + an oxidized electron carrier (EC 1.14.14; RXN-11540)
   enzyme: castasterone C-26 hydroxylase, encoded by ORGLA03G0177900, ORGLA03G0178200, ORGLA07G0189200, ORGLA02G0331300, ORGLA07G0099700, ORGLA07G0100200, ORGLA02G0205400, ORGLA06G0166900, ORGLA02G0075200, ORGLA06G0054200, ORGLA06G0054300, ORGLA05G0139300, ORGLA05G0139500, ORGLA01G0134000, ORGLA01G0121000, ORGLA07G0264400, ORGLA07G0264500, ORGLA07G0264600

Genes (18): ORGLA03G0177900, ORGLA03G0178200, ORGLA07G0189200, ORGLA02G0331300, ORGLA07G0099700, ORGLA07G0100200, ORGLA02G0205400, ORGLA06G0166900, ORGLA02G0075200, ORGLA06G0054200, ORGLA06G0054300, ORGLA05G0139300, ORGLA05G0139500, ORGLA01G0134000, ORGLA01G0121000, ORGLA07G0264400, ORGLA07G0264500, ORGLA07G0264600
